N-acetylneuraminate degradation in Rugosimonospora africana

Class: Amino-sugar metabolism. Proteins placed by automatic annotation (unreviewed entries).

Sub-pathway: D-fructose 6-phosphate from N-acetylneuraminate
Step 3 of 5: N-acylglucosamine-6-phosphate 2-epimerase (EC 5.1.3.9). Genes: nanE (Raf01_53400, A0A8J3QWM4)
  an N-acyl-D-glucosamine 6-phosphate = an N-acyl-D-mannosamine 6-phosphate [RHEA:23932]
